cycloartenol biosynthesis

Organism: Arabidopsis thaliana Ler
Source: LerCyc enzyme list, placed on PMN pathways by enzyme name (computationally predicted pathway/genome database)

Identifier: PWY-8028
Pathway class: Sterol Biosynthesis; Triterpenoid Biosynthesis
Linked pathways: cycloartenol -> ergosterol biosynthesis II; (3S)-2,3-epoxy-2,3-dihydrosqualene -> epoxysqualene biosynthesis
Evidence in the reference record: experimental
References: PMID 18154734

Summary (from the reference record of this pathway):
Oxidosqualene cyclases (OSCs) are among the most conserved sterol bosynthetic enzymes at the sequence level, and homologues have been detected in all species capable of sterol synthesis. There are two main types of sterols-producing OSCs based on the end product of the cyclization: EC 5.4.99.7, lanosterol synthase, which is found in animals, fungi, choanozoa, trypanosomatids, dinoflagellates, and some bacteria such as Methylococcus capsulatus; and EC 5.4.99.8, cycloartenol synthase, which is found in higher plants, red and green algae, amoebozoa, diatoms, euglenids, heterolobosea and some bacteria such as Stigmatella aurantiaca (see cycloartenol biosynthesis) [PMID 12519197, 24596261]. A rare third type is EC 5.4.99.47, parkeol synthase [PMID 21526825]. The reaction catalyzed by OSCs is remarkably complex [PMID 16754609]. The key steps in the cyclization include: 1. Positioning of squalene 2,3-epoxide in a prefolded configuration within the active site. 2. Protonation of the epoxide group by a catalytic acid. 3. Ring formation, during which cation intermediates are stabilized by cation–π interactions with aromatic residues of the active site, followed by migration of the cation out to C20. 4. Skeletal rearrangement via hydride- and methyl-shifts (largely spontaneous) as the proton migrates back to a region of high π-electron density around the B/C rings. 5. Deprotonation by basic residues to quench the final protosteryl cation; the position of the deprotonation determines the OSC product (lanosterol versus cycloartenol). It has been proposed that the ancestral sterol biosynthesis pathway produced cycloartenol as a final product, and that the evolution of the pathway beyond cycloartenol took place only as a result of the rising concentrations of oxygen in the atmosphere following the onset of photosynthesis [PMID 9383366].

Reactions in order:
1. (3S)-2,3-epoxy-2,3-dihydrosqualene => cycloartenol (EC 5.4.99.8; CYCLOARTENOL-SYNTHASE-RXN)
   enzyme: cycloartenol synthase, encoded by GENE-AXX17_AT2G05850

Genes (1): GENE-AXX17_AT2G05850
